D-glucarate degradation in Pseudomonas abietaniphila

Class: Carbohydrate acid metabolism. Proteins placed by automatic annotation (unreviewed entries).

Sub-pathway: 2,5-dioxopentanoate from D-glucarate
Step 1 of 2: glucarate dehydratase (EC 4.2.1.40). Genes: SAMN05216605_10757 (A0A1G8DIK1)
  D-glucarate = 5-dehydro-4-deoxy-D-glucarate + H2O [RHEA:14573]
Step 2 of 2: 5-dehydro-4-deoxyglucarate dehydratase (EC 4.2.1.41). Genes: SAMN05216605_113131 (A0A1G8KKM4)
  5-dehydro-4-deoxy-D-glucarate + H(+) = 2,5-dioxopentanoate + CO2 + H2O [RHEA:24608]
